Organism: Solanum lycopersicum
Source: MapMan bin assignment (MapMan store resource 539)

Genes assigned to this bin (7):
Solyc12g038220 LOC101247755 LOC101246667 LOC101254547 Solyc01g058360 Solyc06g048680 LOC101247465

MapMan bin: Solute transport > carrier-mediated transport > MFS superfamily > DHA-1 family > metal chelator transporter (ZIF/TOM)
Identifier: 24.2.2.2.1
Parent bin: Solute transport > carrier-mediated transport > MFS superfamily > DHA-1 family
